Biotin biosynthesis in Saliniradius amylolyticus HMF8227

Genome GCF_003143555.1 (Gammaproteobacteria); 6 of 8 orthologous groups present.

- UbiE, Ubiquinone/menaquinone biosynthesis C-methylase UbiE/MenG (COG2226): HMF8227_RS05235 (WP_109339175.1, 251 aa), HMF8227_RS06660 (WP_109339431.1, 257 aa), HMF8227_RS10385 (WP_109340111.1, 563 aa), HMF8227_RS11130 (WP_162558580.1, 286 aa), HMF8227_RS13925 (WP_109340758.1, 252 aa)
- BioF, 7-keto-8-aminopelargonate synthetase (COG0156; EC 2.3.1.47): HMF8227_RS00230 (WP_109338258.1, 398 aa), HMF8227_RS06655 (WP_109339430.1, 387 aa)
- BioA, Adenosylmethionine-8-amino-7-oxononanoate aminotransferase (COG0161; EC 2.6.1.62): HMF8227_RS01090 (WP_109338421.1, 464 aa), HMF8227_RS06645 (WP_109339428.1, 420 aa)
- BioD, Dethiobiotin synthetase (COG0132; EC 6.3.3.3): HMF8227_RS06665 (WP_109339432.1, 223 aa)
- BioB, Biotin synthase (COG0502; EC 2.8.1.6): HMF8227_RS06650 (WP_109339429.1, 347 aa)
- BirA2, Biotin-protein ligase (COG0340; EC 6.3.4.15): HMF8227_RS02075 (WP_109338600.1, 325 aa)
Not found in this genome: CypX (COG2124), BioW (COG1424)
